Phenylacetate degradation in Hippea maritima DSM 10411

Class: Aromatic compound metabolism. Proteins placed by automatic annotation (unreviewed entries).

Member: phenylacetate--CoA ligase (EC 6.2.1.30). Genes: Hipma_0574 (F2LUT9), Hipma_1193 (F2LWX1), Hipma_0146 (F2LX68)
  2-phenylacetate + ATP + CoA = phenylacetyl-CoA + AMP + diphosphate [RHEA:20956]
